Pathway: Purine metabolism - Shewanella inventionis
KEGG pathway sinv00230
Organism: Shewanella inventionis (Prokaryotes > Bacteria > other Gammaproteobacteria > Shewanella)
The steps and any description are KEGG's general ones. This genome's genes are matched to them by orthology.
Class: Metabolism > Nucleotide metabolism

[De novo purine biosynthesis, PRPP + glutamine => IMP (module M00048, complete in this genome)]
1. 5-Phospho-alpha-D-ribose 1-diphosphate + L-Glutamine => 5-Phosphoribosylamine. 5-Phosphoribosylamine + Diphosphate + L-Glutamate <=> L-Glutamine + 5-Phospho-alpha-D-ribose 1-diphosphate + H2O (R01072, EC 2.4.2.14). Catalysed by amidophosphoribosyltransferase: purF (K8B83_10195).
2. 5-Phosphoribosylamine => 5'-Phosphoribosylglycinamide. ATP + 5-Phosphoribosylamine + Glycine <=> ADP + Orthophosphate + 5'-Phosphoribosylglycinamide (R04144, EC 6.3.4.13). Catalysed by phosphoribosylamine---glycine ligase: purD (K8B83_20765).
3. 5'-Phosphoribosylglycinamide => 5'-Phosphoribosyl-N-formylglycinamide. 10-Formyltetrahydrofolate + 5'-Phosphoribosylglycinamide <=> Tetrahydrofolate + 5'-Phosphoribosyl-N-formylglycinamide (R04325, EC 2.1.2.2). Catalysed by phosphoribosylglycinamide formyltransferase 1: purN (K8B83_15605). Alternatively: Formate + ATP + 5'-Phosphoribosylglycinamide <=> ADP + Orthophosphate + 5'-Phosphoribosyl-N-formylglycinamide (R06974, EC 6.3.1.21). Catalysed by phosphoribosylglycinamide formyltransferase 2: purT (K8B83_19010).
4. 5'-Phosphoribosyl-N-formylglycinamide => 2-(Formamido)-N1-(5'-phosphoribosyl)acetamidine. ATP + 5'-Phosphoribosyl-N-formylglycinamide + L-Glutamine + H2O <=> ADP + Orthophosphate + 2-(Formamido)-N1-(5'-phosphoribosyl)acetamidine + L-Glutamate (R04463, EC 6.3.5.3). Catalysed by phosphoribosylformylglycinamidine synthase: purL (K8B83_08875).
5. 2-(Formamido)-N1-(5'-phosphoribosyl)acetamidine => Aminoimidazole ribotide. ATP + 2-(Formamido)-N1-(5'-phosphoribosyl)acetamidine <=> ADP + Orthophosphate + Aminoimidazole ribotide (R04208, EC 6.3.3.1). Catalysed by phosphoribosylformylglycinamidine cyclo-ligase: purM (K8B83_15600).
6. Aminoimidazole ribotide => 5-Carboxyamino-1-(5-phospho-D-ribosyl)imidazole. ATP + Aminoimidazole ribotide + HCO3- <=> ADP + Orthophosphate + 5-Carboxyamino-1-(5-phospho-D-ribosyl)imidazole (R07404, EC 6.3.4.18). Catalysed by 5-(carboxyamino)imidazole ribonucleotide synthase: purK (K8B83_08525).
7. 5-Carboxyamino-1-(5-phospho-D-ribosyl)imidazole <=> 1-(5-Phospho-D-ribosyl)-5-amino-4-imidazolecarboxylate (R07405, EC 5.4.99.18). Catalysed by 5-(carboxyamino)imidazole ribonucleotide mutase: purE (K8B83_08530).
8. 1-(5-Phospho-D-ribosyl)-5-amino-4-imidazolecarboxylate <=> 1-(5'-Phosphoribosyl)-5-amino-4-(N-succinocarboxamide)-imidazole. ATP + 1-(5-Phospho-D-ribosyl)-5-amino-4-imidazolecarboxylate + L-Aspartate <=> ADP + Orthophosphate + 1-(5'-Phosphoribosyl)-5-amino-4-(N-succinocarboxamide)-imidazole (R04591, EC 6.3.2.6). Catalysed by phosphoribosylaminoimidazole-succinocarboxamide synthase: K8B83_04355.
9. 1-(5'-Phosphoribosyl)-5-amino-4-(N-succinocarboxamide)-imidazole <=> 1-(5'-Phosphoribosyl)-5-amino-4-imidazolecarboxamide. 1-(5'-Phosphoribosyl)-5-amino-4-(N-succinocarboxamide)-imidazole <=> Fumarate + 1-(5'-Phosphoribosyl)-5-amino-4-imidazolecarboxamide (R04559, EC 4.3.2.2). Catalysed by adenylosuccinate lyase: purB (K8B83_13970).
10. 1-(5'-Phosphoribosyl)-5-amino-4-imidazolecarboxamide => 1-(5'-Phosphoribosyl)-5-formamido-4-imidazolecarboxamide. 10-Formyltetrahydrofolate + 1-(5'-Phosphoribosyl)-5-amino-4-imidazolecarboxamide <=> Tetrahydrofolate + 1-(5'-Phosphoribosyl)-5-formamido-4-imidazolecarboxamide (R04560, EC 2.1.2.3). Catalysed by phosphoribosylaminoimidazolecarboxamide formyltransferase / IMP cyclohydrolase: purH (K8B83_20760).
11. 1-(5'-Phosphoribosyl)-5-formamido-4-imidazolecarboxamide <=> IMP. IMP + H2O <=> 1-(5'-Phosphoribosyl)-5-formamido-4-imidazolecarboxamide (R01127, EC 3.5.4.10). Catalysed by phosphoribosylaminoimidazolecarboxamide formyltransferase / IMP cyclohydrolase: purH.

[Guanine ribonucleotide biosynthesis, IMP => GDP,GTP (module M00050, complete in this genome)]
1. IMP => Xanthosine 5'-phosphate. IMP + NAD+ + H2O <=> Xanthosine 5'-phosphate + NADH + H+ (R01130, EC 1.1.1.205). Catalysed by IMP dehydrogenase: guaB (K8B83_08855).
2. Xanthosine 5'-phosphate => GMP. ATP + Xanthosine 5'-phosphate + Ammonia <=> AMP + Diphosphate + GMP (R01230, EC 6.3.5.2). Catalysed by GMP synthase (glutamine-hydrolysing): guaA (K8B83_08860). Alternatively: ATP + Xanthosine 5'-phosphate + L-Glutamine + H2O <=> AMP + Diphosphate + GMP + L-Glutamate (R01231, EC 6.3.5.2). Catalysed by GMP synthase (glutamine-hydrolysing): guaA.
3. GMP <=> GDP. ATP + GMP <=> ADP + GDP (R00332, EC 2.7.4.8). Catalysed by guanylate kinase: gmk (K8B83_00105).
4. GDP <=> GTP. ATP + GDP <=> ADP + GTP (R00330, EC 2.7.4.6). Catalysed by nucleoside-diphosphate kinase: ndk (K8B83_10795).

[Adenine ribonucleotide biosynthesis, IMP => ADP,ATP (module M00049, complete in this genome)]
1. IMP => N6-(1,2-Dicarboxyethyl)-AMP. GTP + IMP + L-Aspartate <=> GDP + Orthophosphate + N6-(1,2-Dicarboxyethyl)-AMP (R01135, EC 6.3.4.4). Catalysed by adenylosuccinate synthase: K8B83_05505.
2. N6-(1,2-Dicarboxyethyl)-AMP => AMP. N6-(1,2-Dicarboxyethyl)-AMP <=> Fumarate + AMP (R01083, EC 4.3.2.2). Catalysed by adenylosuccinate lyase: purB.
3. AMP <=> ADP. ATP + AMP <=> 2 ADP (R00127, EC 2.7.4.3). Catalysed by adenylate kinase: adk (K8B83_10880).
4. ADP <=> ATP. ATP + NDP <=> ADP + Nucleoside triphosphate (R00331, EC 2.7.4.6). Catalysed by nucleoside-diphosphate kinase: ndk.

[Deoxyribonucleotide biosynthesis, ADP/GDP/CDP/UDP => dATP/dGTP/dCTP/dUTP (module M00053, complete in this genome)]
1. ADP => dADP. dADP + Thioredoxin disulfide + H2O <=> Thioredoxin + ADP (R02017, EC 1.17.4.1). Catalysed by ribonucleoside-diphosphate reductase alpha chain: nrdA (K8B83_12215); ribonucleoside-diphosphate reductase beta chain: nrdB (K8B83_12210).
2. dADP <=> dATP. ATP + dADP <=> ADP + dATP (R01137, EC 2.7.4.6). Catalysed by nucleoside-diphosphate kinase: ndk.
3. New starting compound: GDP => dGDP. dGDP + Thioredoxin disulfide + H2O <=> GDP + Thioredoxin (R02019, EC 1.17.4.1). Catalysed by ribonucleoside-diphosphate reductase alpha chain: nrdA; ribonucleoside-diphosphate reductase beta chain: nrdB.
4. dGDP <=> dGTP. ATP + dGDP <=> ADP + dGTP (R01857, EC 2.7.4.6). Catalysed by nucleoside-diphosphate kinase: ndk.
5. New starting compound: CDP => dCDP. dCDP + Thioredoxin disulfide + H2O <=> Thioredoxin + CDP (R02024, EC 1.17.4.1). Catalysed by ribonucleoside-diphosphate reductase alpha chain: nrdA; ribonucleoside-diphosphate reductase beta chain: nrdB.
6. dCDP => dCTP. ATP + dCDP <=> ADP + dCTP (R02326, EC 2.7.4.6). Catalysed by nucleoside-diphosphate kinase: ndk.
7. New starting compound: UDP => dUDP. dUDP + Thioredoxin disulfide + H2O <=> Thioredoxin + UDP (R02018, EC 1.17.4.1). Catalysed by ribonucleoside-diphosphate reductase alpha chain: nrdA; ribonucleoside-diphosphate reductase beta chain: nrdB.
8. dUDP => dUTP. ATP + dUDP <=> ADP + dUTP (R02331, EC 2.7.4.6). Catalysed by nucleoside-diphosphate kinase: ndk.

[Adenine ribonucleotide degradation, AMP => Urate (module M00958, partly present)]
1. AMP => IMP. Reaction R00181. No gene is listed for this step.
2. IMP => Inosine. IMP + H2O <=> Inosine + Orthophosphate (R01126, EC 3.1.3.5, 3.1.3.-). Catalysed by 5'-nucleotidase: K8B83_08725; 5'-nucleotidase: K8B83_11135; 5'/3'-nucleotidase: surE (K8B83_08375); 5'-nucleotidase / UDP-sugar diphosphatase: ushA (K8B83_11455); GMP/IMP 5'-nucleotidase: yrfG (K8B83_02735).
3. From the substrate of step 1: AMP => Adenosine. AMP + H2O <=> Adenosine + Orthophosphate (R00183, EC 3.1.3.5). Catalysed by 5'-nucleotidase: K8B83_08725; 5'-nucleotidase: K8B83_11135; 5'/3'-nucleotidase: surE; 5'-nucleotidase / UDP-sugar diphosphatase: ushA.
4. Adenosine => Inosine. Adenosine + H2O <=> Inosine + Ammonia (R01560, EC 3.5.4.4). Catalysed by adenosine deaminase: add (K8B83_02400); purine-nucleoside/S-methyl-5'-thioadenosine phosphorylase / adenosine deaminase: pgeF (K8B83_19535).
5. Inosine <=> Hypoxanthine. Inosine + Orthophosphate <=> Hypoxanthine + alpha-D-Ribose 1-phosphate (R01863, EC 2.4.2.1). Catalysed by purine-nucleoside phosphorylase: deoD (K8B83_08130); purine-nucleoside/S-methyl-5'-thioadenosine phosphorylase / adenosine deaminase: pgeF; purine/pyrimidine-nucleoside phosphorylase: K8B83_00320.
6. Hypoxanthine => Xanthine. Reaction R01768 or R01769. No gene is listed for this step.
7. Xanthine => Urate. Reaction R02103 or R02107. No gene is listed for this step.

[Guanine ribonucleotide degradation, GMP => Urate (module M00959, partly present)]
1. GMP => Guanosine. GMP + H2O <=> Guanosine + Orthophosphate (R01227, EC 3.1.3.5, 3.1.3.-). Catalysed by 5'-nucleotidase: K8B83_08725; 5'-nucleotidase: K8B83_11135; 5'/3'-nucleotidase: surE; 5'-nucleotidase / UDP-sugar diphosphatase: ushA; GMP/IMP 5'-nucleotidase: yrfG.
2. Guanosine <=> Guanine. Guanosine + Orthophosphate <=> Guanine + alpha-D-Ribose 1-phosphate (R02147, EC 2.4.2.1). Catalysed by purine-nucleoside phosphorylase: deoD; purine-nucleoside/S-methyl-5'-thioadenosine phosphorylase / adenosine deaminase: pgeF; purine/pyrimidine-nucleoside phosphorylase: K8B83_00320.
3. Guanine => Xanthine. Reaction R01676. No gene is listed for this step.
4. Xanthine => Urate. Reaction R02103 or R02107. No gene is listed for this step.

[Further reactions]
D-Ribose 5-phosphate => 5-Phospho-alpha-D-ribose 1-diphosphate. ATP + D-Ribose 5-phosphate <=> AMP + 5-Phospho-alpha-D-ribose 1-diphosphate (R01049, EC 2.7.6.1). Catalysed by ribose-phosphate pyrophosphokinase: K8B83_19290.
1-(5'-Phosphoribosyl)-5-amino-4-imidazolecarboxamide <=> 5-Amino-4-imidazolecarboxyamide. 1-(5'-Phosphoribosyl)-5-amino-4-imidazolecarboxamide + Diphosphate <=> 5-Amino-4-imidazolecarboxyamide + 5-Phospho-alpha-D-ribose 1-diphosphate (R04378, EC 2.4.2.7). Catalysed by adenine phosphoribosyltransferase: apt (K8B83_10835).
AMP => Adenine. AMP + H2O <=> Adenine + D-Ribose 5-phosphate (R00182, EC 3.2.2.4). Catalysed by pyrimidine/purine-5'-nucleotide nucleosidase: ppnN (K8B83_17135).
Hypoxanthine => IMP. IMP + Diphosphate <=> Hypoxanthine + 5-Phospho-alpha-D-ribose 1-diphosphate (R01132, EC 2.4.2.8). Catalysed by hypoxanthine phosphoribosyltransferase: hpt (K8B83_20180).
Adenine <=> Deoxyadenosine. Deoxyadenosine + Orthophosphate <=> Adenine + 2-Deoxy-D-ribose 1-phosphate (R02557, EC 2.4.2.1). Catalysed by purine-nucleoside phosphorylase: deoD.
dAMP <=> dADP. ATP + dAMP <=> ADP + dADP (R01547, EC 2.7.4.3). Catalysed by adenylate kinase: adk.
dAMP <=> Deoxyadenosine. dAMP + H2O <=> Deoxyadenosine + Orthophosphate (R02088, EC 3.1.3.5, 3.1.3.89). Catalysed by 5'-nucleotidase: K8B83_08725; 5'-nucleotidase: K8B83_11135; 5'/3'-nucleotidase: surE; 5'-deoxynucleotidase: yfbR (K8B83_11995); 5'-nucleotidase / UDP-sugar diphosphatase: ushA.
Deoxyadenosine => Deoxyinosine. Deoxyadenosine + H2O <=> Deoxyinosine + Ammonia (R02556, EC 3.5.4.4). Catalysed by adenosine deaminase: add.
Deoxyinosine <=> Hypoxanthine. Deoxyinosine + Orthophosphate <=> Hypoxanthine + 2-Deoxy-D-ribose 1-phosphate (R02748, EC 2.4.2.1). Catalysed by purine-nucleoside phosphorylase: deoD.
AMP <=> Adenine. AMP + Diphosphate <=> Adenine + 5-Phospho-alpha-D-ribose 1-diphosphate (R00190, EC 2.4.2.7). Catalysed by adenine phosphoribosyltransferase: apt.
Inosine <=> IMP. ATP + Inosine <=> ADP + IMP (R01131, EC 2.7.1.73). Catalysed by inosine kinase: K8B83_10885.
Adenosine <=> Adenine. Adenosine + Orthophosphate <=> Adenine + alpha-D-Ribose 1-phosphate (R01561, EC 2.4.2.1). Catalysed by purine-nucleoside phosphorylase: deoD; purine-nucleoside/S-methyl-5'-thioadenosine phosphorylase / adenosine deaminase: pgeF; purine/pyrimidine-nucleoside phosphorylase: K8B83_00320.
Xanthine => Xanthosine 5'-phosphate. Xanthosine 5'-phosphate + Diphosphate <=> Xanthine + 5-Phospho-alpha-D-ribose 1-diphosphate (R02142, EC 2.4.2.8). Catalysed by hypoxanthine phosphoribosyltransferase: hpt.
Xanthosine 5'-phosphate => Xanthosine. Xanthosine 5'-phosphate + H2O <=> Xanthosine + Orthophosphate (R02719, EC 3.1.3.5). Catalysed by 5'-nucleotidase: K8B83_08725; 5'-nucleotidase: K8B83_11135; 5'/3'-nucleotidase: surE; 5'-nucleotidase / UDP-sugar diphosphatase: ushA.
Xanthosine <=> Xanthine. Xanthosine + Orthophosphate <=> Xanthine + alpha-D-Ribose 1-phosphate (R02297, EC 2.4.2.1). Catalysed by purine-nucleoside phosphorylase: deoD; purine/pyrimidine-nucleoside phosphorylase: K8B83_00320.
P1,P4-Bis(5'-adenosyl)tetraphosphate => ADP. P1,P4-Bis(5'-adenosyl)tetraphosphate + H2O <=> 2 ADP (R00125, EC 3.6.1.41). Catalysed by bis(5'-nucleosyl)-tetraphosphatase (symmetrical): K8B83_19060.
ATP => AMP. ATP + H2O <=> AMP + Diphosphate (R00087, EC 3.6.1.9). Catalysed by nucleoside triphosphate diphosphatase: mazG (K8B83_08340).
ATP => 3',5'-Cyclic AMP. ATP <=> 3',5'-Cyclic AMP + Diphosphate (R00089, EC 4.6.1.1). Catalysed by adenylate cyclase: K8B83_18265; adenylate cyclase, class 1: K8B83_21070.
3',5'-Cyclic AMP => AMP. 3',5'-Cyclic AMP + H2O <=> AMP (R00191, EC 3.1.4.53). Catalysed by 3',5'-cyclic-AMP phosphodiesterase: cpdA (K8B83_05630).
ATP => dATP. ATP + Formate <=> dATP + CO2 + H2O (R11634, EC 1.1.98.6). Catalysed by ribonucleoside-triphosphate reductase (formate): nrdD (K8B83_10665).
GMP <=> Guanosine. ATP + Guanosine <=> ADP + GMP (R01228, EC 2.7.1.73). Catalysed by inosine kinase: K8B83_10885.
Guanine => GMP. GMP + Diphosphate <=> Guanine + 5-Phospho-alpha-D-ribose 1-diphosphate (R01229, EC 2.4.2.8). Catalysed by hypoxanthine phosphoribosyltransferase: hpt.
dGTP => dGMP. dGTP + H2O <=> dGMP + Diphosphate (R01855, EC 3.6.1.-). Catalysed by XTP/dITP diphosphohydrolase: rdgB (K8B83_17835).
dGMP <=> Deoxyguanosine. dGMP + H2O <=> Deoxyguanosine + Orthophosphate (R01968, EC 3.1.3.5, 3.1.3.89). Catalysed by 5'-nucleotidase: K8B83_08725; 5'-nucleotidase: K8B83_11135; 5'/3'-nucleotidase: surE; 5'-deoxynucleotidase: yfbR; 5'-nucleotidase / UDP-sugar diphosphatase: ushA.
dGMP <=> dGDP. ATP + dGMP <=> ADP + dGDP (R02090, EC 2.7.4.8). Catalysed by guanylate kinase: gmk.
N6-Succino-2-amino-2'-deoxyadenylate => dZMP. N6-Succino-2-amino-2'-deoxyadenylate <=> dZMP + Fumarate (R12851, EC 4.3.2.2). Catalysed by adenylosuccinate lyase: purB.
dZMP => dZDP. dZMP + ATP <=> dZDP + ADP (R12852, EC 2.7.4.8). Catalysed by guanylate kinase: gmk.
dZDP => dZTP. dZDP + ATP <=> dZTP + ADP (R12853, EC 2.7.4.6). Catalysed by nucleoside-diphosphate kinase: ndk.
Deoxyguanosine <=> Guanine. Deoxyguanosine + Orthophosphate <=> Guanine + 2-Deoxy-D-ribose 1-phosphate (R01969, EC 2.4.2.1). Catalysed by purine-nucleoside phosphorylase: deoD.
dGTP => Deoxyguanosine. dGTP + H2O <=> Deoxyguanosine + Triphosphate (R01856, EC 3.1.5.1). Catalysed by dGTPase: K8B83_11990.
GTP => GMP. GTP + H2O <=> GMP + Diphosphate (R00426, EC 3.6.1.9). Catalysed by nucleoside triphosphate diphosphatase: mazG.
GTP => Guanosine 3'-diphosphate 5'-triphosphate. ATP + GTP <=> AMP + Guanosine 3'-diphosphate 5'-triphosphate (R00429, EC 2.7.6.5). Catalysed by GTP pyrophosphokinase: relA (K8B83_08335); GTP diphosphokinase / guanosine-3',5'-bis(diphosphate) 3'-diphosphatase: spoT (K8B83_00115).
Guanosine 3'-diphosphate 5'-triphosphate <=> Guanosine 3',5'-bis(diphosphate). Guanosine 3'-diphosphate 5'-triphosphate + H2O <=> Guanosine 3',5'-bis(diphosphate) + Orthophosphate (R03409, EC 3.6.1.11, 3.6.1.40). Catalysed by exopolyphosphatase / guanosine-5'-triphosphate,3'-diphosphate pyrophosphatase: K8B83_15150, K8B83_20935.
Guanosine 3',5'-bis(diphosphate) <=> GDP. Guanosine 3',5'-bis(diphosphate) + H2O <=> GDP + Diphosphate (R00336, EC 3.1.7.2). Catalysed by GTP diphosphokinase / guanosine-3',5'-bis(diphosphate) 3'-diphosphatase: spoT.
GTP => 3',5'-Cyclic GMP. GTP <=> 3',5'-Cyclic GMP + Diphosphate (R00434, EC 4.6.1.1). Catalysed by adenylate cyclase: K8B83_18265; adenylate cyclase, class 1: K8B83_21070.
GTP => dGTP. GTP + Formate <=> dGTP + CO2 + H2O (R11633, EC 1.1.98.6). Catalysed by ribonucleoside-triphosphate reductase (formate): nrdD.
ITP => IDP. ITP + H2O <=> IDP + Orthophosphate (R00719, EC 3.6.1.73). Catalysed by inosine/xanthosine triphosphatase: yjjX (K8B83_19835).
IDP <=> ITP. ATP + IDP <=> ADP + ITP (R00722, EC 2.7.4.6). Catalysed by nucleoside-diphosphate kinase: ndk.
ITP => IMP. ITP + H2O <=> IMP + Diphosphate (R00720, EC 3.6.1.66). Catalysed by XTP/dITP diphosphohydrolase: rdgB; nucleoside triphosphate diphosphatase: mazG.
ADP-ribose => D-Ribose 5-phosphate. ADP-ribose + H2O <=> AMP + D-Ribose 5-phosphate (R01054, EC 3.6.1.13, 3.6.1.-). Catalysed by ADP-ribose diphosphatase: nudF (K8B83_05620); ADP compounds hydrolase: nudE (K8B83_02740).
alpha-D-Ribose 1-phosphate <=> D-Ribose 5-phosphate (R01057, EC 5.4.2.2, 5.4.2.7). Catalysed by phosphoglucomutase: pgm (K8B83_12040); phosphopentomutase: K8B83_08125.
XTP => Xanthosine 5'-phosphate. XTP + H2O <=> Xanthosine 5'-phosphate + Diphosphate (R02720, EC 3.6.1.66). Catalysed by XTP/dITP diphosphohydrolase: rdgB.
dIDP <=> dITP. ATP + dIDP <=> ADP + dITP (R03530, EC 2.7.4.6). Catalysed by nucleoside-diphosphate kinase: ndk.
dITP => 2'-Deoxyinosine 5'-phosphate. dITP + H2O <=> 2'-Deoxyinosine 5'-phosphate + Diphosphate (R03531, EC 3.6.1.66). Catalysed by XTP/dITP diphosphohydrolase: rdgB.
2',3'-Cyclic AMP => 3'-AMP. 2',3'-Cyclic AMP + H2O <=> 3'-AMP (R03537, EC 3.1.4.16). Catalysed by 2',3'-cyclic-nucleotide 2'-phosphodiesterase / 3'-nucleotidase: K8B83_11320.
3'-AMP => Adenosine. 3'-AMP + H2O <=> Adenosine + Orthophosphate (R01562, EC 3.1.3.6). Catalysed by 2',3'-cyclic-nucleotide 2'-phosphodiesterase / 3'-nucleotidase: K8B83_11320; 5'/3'-nucleotidase: surE.
2',3'-Cyclic GMP => Guanosine 3'-phosphate. 2',3'-Cyclic GMP + H2O <=> Guanosine 3'-phosphate (R05135, EC 3.1.4.16). Catalysed by 2',3'-cyclic-nucleotide 2'-phosphodiesterase / 3'-nucleotidase: K8B83_11320.
Guanosine 3'-phosphate => Guanosine. Guanosine 3'-phosphate + H2O <=> Guanosine + Orthophosphate (R02148, EC 3.1.3.6). Catalysed by 2',3'-cyclic-nucleotide 2'-phosphodiesterase / 3'-nucleotidase: K8B83_11320; 5'/3'-nucleotidase: surE.
Sulfate => Adenylyl sulfate. ATP + Sulfate <=> Diphosphate + Adenylyl sulfate (R00529, EC 2.7.7.4). Catalysed by sulfate adenylyltransferase subunit 1: cysN (K8B83_19875); sulfate adenylyltransferase subunit 2: cysD (K8B83_19880).
Adenylyl sulfate => 3'-Phosphoadenylyl sulfate. ATP + Adenylyl sulfate <=> ADP + 3'-Phosphoadenylyl sulfate (R00509, EC 2.7.1.25). Catalysed by adenylylsulfate kinase: cysC (K8B83_19865).

[Compounds on the reference map, across all species]
ATP; ADP; CO2; Ammonia; AMP; GDP; Glycine; DNA; GTP; RNA; Glyoxylate; 3'-Phosphoadenylyl sulfate; Adenosine 3',5'-bisphosphate; Sulfate; L-Glutamine; ITP; Urea; IDP; D-Ribose 5-phosphate; 5-Phospho-alpha-D-ribose 1-diphosphate; IMP; dATP; GMP; Adenine; Carbamoyl phosphate; dADP; Oxalate; Adenosine; Adenylyl sulfate; Guanine; Hypoxanthine; dGTP; HCO3-; Inosine; ADP-ribose; Deoxyguanosine; dAMP; dGDP; dGMP; Urate; Xanthine; Guanosine; Allantoate; Deoxyadenosine; 3',5'-Cyclic AMP; (S)-Ureidoglycolate; alpha-D-Ribose 1-phosphate; Xanthosine 5'-phosphate; XTP; Oxalureate; 3',5'-Cyclic GMP; Guanosine 3',5'-bis(diphosphate); P1,P4-Bis(5'-adenosyl)tetraphosphate; P1,P4-Bis(5'-guanosyl) tetraphosphate; dIDP; dITP; 3'-AMP; Oxamate; Xanthosine; (S)-Ureidoglycine; (R)(-)-Allantoin; (S)-Allantoin; 2',3'-Cyclic AMP; N-Formiminoglycine; 5-Phosphoribosylamine; Aminoimidazole ribotide; Adenosine tetraphosphate; Inosine 5'-tetraphosphate; N6-(1,2-Dicarboxyethyl)-AMP; 5'-Phosphoribosylglycinamide; 5-Amino-4-imidazolecarboxyamide; 5'-Phosphoribosyl-N-formylglycinamide; P1,P4-Bis(5'-xanthosyl) tetraphosphate; Guanosine 3'-diphosphate 5'-triphosphate; 2-(Formamido)-N1-(5'-phosphoribosyl)acetamidine; 1-(5'-Phosphoribosyl)-5-amino-4-imidazolecarboxamide; 1-(5'-Phosphoribosyl)-5-formamido-4-imidazolecarboxamide; 1-(5-Phospho-D-ribosyl)-5-amino-4-imidazolecarboxylate; 1-(5'-Phosphoribosyl)-5-amino-4-(N-succinocarboxamide)-imidazole; 5-Aminoimidazole; Deoxyinosine; Urate-3-ribonucleoside; 5-Ureido-4-imidazole carboxylate; 5-Amino-4-imidazole carboxylate; Acetyl adenylate; Guanosine 3'-phosphate; 2',3'-Cyclic GMP; Imidazolone; 2'-Deoxyinosine 5'-phosphate; P1,P3-Bis(5'-adenosyl) triphosphate; 5'-Benzoylphosphoadenosine; 5'-Butyrylphosphoinosine; 5-Hydroxyisourate; 5-Hydroxy-2-oxo-4-ureido-2,5-dihydro-1H-imidazole-5-carboxylate; 5-Carboxyamino-1-(5-phospho-D-ribosyl)imidazole; N6-Succino-2-amino-2'-deoxyadenylate; dZMP; dZDP; dZTP; 8-Hydroxyadenine; 2,8-Dihydroxyadenine

[Modules complete in this genome]
De novo purine biosynthesis, PRPP + glutamine => IMP (M00048)
Adenine ribonucleotide biosynthesis, IMP => ADP,ATP (M00049)
Guanine ribonucleotide biosynthesis, IMP => GDP,GTP (M00050)
Deoxyribonucleotide biosynthesis, ADP/GDP/CDP/UDP => dATP/dGTP/dCTP/dUTP (M00053)
PRPP biosynthesis, ribose-5P => PRPP (M00005)

[Related pathways]
Pentose phosphate pathway; Arginine biosynthesis; Alanine, aspartate and glutamate metabolism; Glycine, serine and threonine metabolism; Histidine metabolism; Glyoxylate and dicarboxylate metabolism; Thiamine metabolism; Riboflavin metabolism; Folate biosynthesis
